KBase model GCF_000698785.1: Alternate Carbon Metabolism
Organism: Nitrososphaera viennensis EN76
4 reactions and 1 gene.
The model file names no subsystems; reactions are grouped by the subsystem or pathway that their identifiers have in BiGG, VMH, KEGG or MetaCyc, so a group may be only a fragment of its pathway.

1. Glycolate oxidase (rxn08655_c0)
   Glycolate + Ubiquinone-8 ⇌ Glyoxalate + Ubiquinol-8  (cytosol)
   Genes: NVIE_RS01850

2. Glycolate oxidase (rxn08656_c0)
   Glycolate + Menaquinone 8 → Glyoxalate + Menaquinol 8  (cytosol)
   Genes: NVIE_RS01850

3. Glycolate oxidase (rxn08657_c0)
   Glycolate + 2-Demethylmenaquinone 8 → Glyoxalate + 2-Demethylmenaquinol 8  (cytosol)
   Genes: NVIE_RS01850

4. UDP-N-acetyl-D-glucosamine pyrophosphohydrolase (periplasm) (rxn09341_c0), EC 3.6.1.45
   2 H+ + UMP + N-Acetyl-D-glucosamine1-phosphate → H2O + UDP-N-acetylglucosamine  (cytosol)